Pathway: Sesquiterpenoid and triterpenoid biosynthesis - Panicum virgatum (switchgrass)
KEGG pathway pvir00909
Organism: Panicum virgatum (switchgrass) (Eukaryotes > Plants > Monocots > Grass family)
The steps and any description are KEGG's general ones. This genome's genes are matched to them by orthology.
Class: Metabolism > Metabolism of terpenoids and polyketides

Sesquiterpenoids (C15 terpenoids) are a group of terpenoids consisting of three isoprene units. They are derive from farnesyl diphosphate (FPP) and can be cyclized to produce various skeletal structures. Sesquiterpenoid biosynthesis begins with the loss of diphosphate from FPP under the action of sesquiterpene synthesis enzymes, generating an allylic cation that is highly susceptible to intramolecular attacks. Cyclization of the farnesyl cation may take place onto either of the remaining double bonds with the result that 6-, 10-, or 11-membered rings may be formed. Many sesquiterpenoids have been isolated from plants, fungi, marine organisms, and Streptomyces species. This map shows a few examples of acyclic and cyclic sesquiterpenoids.

Reactions:
- trans,trans-Farnesyl diphosphate => Presqualene diphosphate. 2 trans,trans-Farnesyl diphosphate <=> Diphosphate + Presqualene diphosphate (R00702, EC 2.5.1.21). Catalysed by farnesyl-diphosphate farnesyltransferase: 120688373, 120649394.
- Presqualene diphosphate => Squalene. Presqualene diphosphate + NADPH + H+ <=> Diphosphate + Squalene + NADP+ (R02872, EC 2.5.1.21). Catalysed by farnesyl-diphosphate farnesyltransferase: 120688373, 120649394.
- Squalene => (S)-2,3-Epoxysqualene. Squalene + Oxygen + [Reduced NADPH---hemoprotein reductase] <=> (S)-2,3-Epoxysqualene + [Oxidized NADPH---hemoprotein reductase] + H2O (R02874, EC 1.14.14.17). Catalysed by squalene monooxygenase: 120689530, 120646775.
- (S)-2,3-Epoxysqualene <=> Achilleol B (R09908, EC 5.4.99.48). Catalysed by achilleol B synthase: 120669934, 120702021, 120644241, 120644823, 120646058, 120654626, 120669159.
- trans,trans-Farnesyl diphosphate => (-)-Germacrene D. trans,trans-Farnesyl diphosphate <=> (-)-Germacrene D + Diphosphate (R07648, EC 4.2.3.75). Catalysed by (-)-germacrene D synthase: 120700500, 120700550, 120662396, 120663935, 120663952, 120693440, 120667092, 120667144, 120697189, 120711729.
- trans,trans-Farnesyl diphosphate => beta-Farnesene. trans,trans-Farnesyl diphosphate <=> beta-Farnesene + Diphosphate (R08695, EC 4.2.3.47). Catalysed by acyclic sesquiterpene synthase: 120640652, 120683675.
- trans,trans-Farnesyl diphosphate => (2E,6E)-Farnesol. trans,trans-Farnesyl diphosphate + H2O <=> (2E,6E)-Farnesol + Diphosphate (R08697, EC 3.1.7.6). Catalysed by acyclic sesquiterpene synthase: 120640652, 120683675.
- (2E,6E)-Farnesol => 2-trans,6-trans-Farnesal. (2E,6E)-Farnesol + NAD+ <=> 2-trans,6-trans-Farnesal + NADH + H+ (R10412, EC 1.1.1.354). Catalysed by NAD+-dependent farnesol dehydrogenase: 120690899, 120647065, 120647068, 120691876.
- trans,trans-Farnesyl diphosphate => (3R,6E)-Nerolidol. trans,trans-Farnesyl diphosphate + H2O <=> (3R,6E)-Nerolidol + Diphosphate (R09618, EC 4.2.3.49). Catalysed by acyclic sesquiterpene synthase: 120640652, 120683675.
- (S)-beta-Bisabolene <=> (S)-beta-Macrocarpene (R09625, EC 5.5.1.17). Catalysed by (S)-beta-macrocarpene synthase: 120677227, 120711515.
